brassinosteroids inactivation

Organism: Manihot esculenta
Source: CassavaCyc table of unknown date (computationally predicted pathway/genome database)

Reaction steps:
1. castasterone + 3'-phosphoadenylyl-sulfate => a castasterone-sulfate + adenosine 3',5'-bisphosphate (EC 2.8.2; RXN-10876)
   no enzyme is linked to this step in the database
2. brassinolide + 3'-phosphoadenylyl-sulfate => a brassinolide sulfate + adenosine 3',5'-bisphosphate (EC 2.8.2; RXN-10875)
   no enzyme is linked to this step in the database
3. brassinolide + UDP-α-D-glucose => brassinolide-23-O-glucoside + UDP + H+ (EC 2.4.1; RXNQT-4397)
   enzyme: brassinolide 23-O-glucosyltransferase, encoded by Manes.01G120500, Manes.08G014100, Manes.09G048100, Manes.S049200, Manes.S049300
4. castasterone + UDP-α-D-glucose => castasterone-23-O-glucoside + UDP + H+ (EC 2.4.1; RXNQT-4398)
   enzyme: castasterone 23-O-glucosyltransferase, encoded by Manes.01G120500, Manes.08G014100, Manes.09G048100, Manes.S049200, Manes.S049300
5. brassinolide + dioxygen + a reduced two electron carrier => 26-hydroxybrassinolide + H2O + an oxidized electron carrier (RXN-11541)
   enzyme: brassinolide C-26 hydroxylase, encoded by Manes.01G025200, Manes.01G025300, Manes.01G235600, Manes.04G155500, Manes.05G007600, Manes.05G007700, Manes.05G007800, Manes.05G109200, Manes.05G111100, Manes.05G111200, Manes.05G111300, Manes.05G162200, Manes.05G162300, Manes.06G052700, Manes.14G129000, Manes.18G028700, Manes.18G028800
6. castasterone + dioxygen + a reduced two electron carrier => 26-hydroxycastasterone + H2O + an oxidized electron carrier (EC 1.14.14; RXN-11540)
   enzyme: castasterone C-26 hydroxylase, encoded by Manes.01G025200, Manes.01G025300, Manes.01G235600, Manes.04G155500, Manes.05G007600, Manes.05G007700, Manes.05G007800, Manes.05G109200, Manes.05G111100, Manes.05G111200, Manes.05G111300, Manes.05G162200, Manes.05G162300, Manes.06G052700, Manes.14G129000, Manes.18G028700, Manes.18G028800

Genes (22): Manes.01G120500, Manes.08G014100, Manes.09G048100, Manes.S049200, Manes.S049300, Manes.01G025200, Manes.01G025300, Manes.01G235600, Manes.04G155500, Manes.05G007600, Manes.05G007700, Manes.05G007800, Manes.05G109200, Manes.05G111100, Manes.05G111200, Manes.05G111300, Manes.05G162200, Manes.05G162300, Manes.06G052700, Manes.14G129000, Manes.18G028700, Manes.18G028800

Identifier: PWY-6546
Pathway class: Metabolite Inactivation; Metabolic Clusters; Plant Hormone Degradation
Linked pathways: brassinolide -> brassinosteroid biosynthesis II -> brassinosteroid biosynthesis I; castasterone -> brassinosteroid biosynthesis II -> brassinosteroid biosynthesis I
Evidence in the reference record: experimental
References: PMID 14605216, 16214889

Summary (from the reference record of this pathway):
Brassinosteroids (BR) are growth-promoting plant hormones. Brassinolide is the most active BR, whereas 26-hydroxybrassinolide is an inactive hormone [PMID 14605216]. Two CYP450s have been identified in Arabidopsis to inactivate BR, however via different biochemical mechanisms. CYP734A1 (previously called CYP72B1) was shown, biochemically and genetically, to be a C-26 hydroxylase that inactivates BR by converting brassinolide and castasteron to 26-hydroxybrassinolide and 26-hydroxycastasterone, respectively [PMID 14605216]. CYP72C1 is a homolog of CYP734A1. Although metabolite analysis of CYP72C1 over-expression mutant indicated that brassinolide, castasterone, 6-deoxocastasterone, 3-dehydro-6-deoxoteasterone, 6-deoxotyphasterol and typhasterol are all potential substrates of CYP72C1, no corresponding C-26 hydroxylation products was found [PMID 15773851]. The mode of action for CYP72C1 is unclear. In addition to 26-hydroxylation, BR may be inactivated by 23-O-glucosulation. Over-expression of the Arabidopsis UDP-glucosyltransferase UGT73C5 in Arabidopsis plants led to BR-deficient phenotypes. Feeding the UGT73C5-overexpressing plants with castasterone (CS) and brassinolide (BL) caused a two orders of magnitude increase of 23-O-glucosides of CS and BL. The results suggested a role of glucosylation by UGT73C5 in BR homeostasis [PMID 16214889]. A brassinosteroid sulfotransferase activity was also found in Arabidopsis which indicating another possible route of BR-inactivation [PMID 17039368].
